# Hepatocellular carcinoma - Delphinapterus leucas (beluga whale)
KEGG pathway dle05225
Organism: Delphinapterus leucas (beluga whale) (Eukaryotes > Animals > Mammals > Artiodactyla)
Derived from the reference map by orthology, which does not show that the pathway is active here.
Class: Human Diseases > Cancer: specific types

Hepatocellular carcinoma (HCC) is a major type of primary liver cancer and one of the rare human neoplasms etiologically linked to viral factors. It has been shown that, after HBV/HCV infection and alcohol or aflatoxin B1 exposure, genetic and epigenetic changes occur. The recurrent mutated genes were found to be highly enriched in multiple key driver signaling processes, including telomere maintenance, TP53, cell cycle regulation, the Wnt/beta-catenin pathway (CTNNB1 and AXIN1), the phosphatidylinositol-3 kinase (PI3K)/AKT/mammalian target of rapamycin (mTOR) pathway. Recent studies using whole-exome sequencing have revealed recurrent mutations in new driver genes involved in the chromatin remodelling (ARID1A and ARID2) and the oxidative stress (NFE2L2) pathways.

Interactions and regulation (reference wiring, genes placed by orthology)
- Key: -> activation, -| inhibition, => induced expression, =| repressed expression, --- binding, -+- dissociation, ..> indirect effect, -/- lost interaction, ... state change.
- TGFA -> EGFR
- EGFR -> SHC1 group (SHC1, SHC2, SHC3, SHC4); PIK3CA group (PIK3CA, PIK3CB, PIK3CD, PIK3R2, PIK3R3, PIK3R1)
- EGFR -> PLCG1/PLCG2 (indirect effect)
- SHC1 group -> GRB2
- GRB2 -> SOS2/SOS1
- SOS2/SOS1 -> HRAS/KRAS/NRAS
- HRAS/KRAS/NRAS -> ARAF/BRAF/RAF1
- ARAF/BRAF/RAF1 -> MAP2K1/MAP2K2 (phosphorylation)
- MAP2K1/MAP2K2 -> MAPK1/MAPK3 (phosphorylation)
- PLCG1/PLCG2 -> D-myo-Inositol 1,4,5-trisphosphate; Diacylglycerol
- Diacylglycerol -> PRKCA/PRKCB/PRKCG
- PRKCA/PRKCB/PRKCG -> ELK1
- PIK3CA group -> Phosphatidylinositol-3,4,5-trisphosphate
- Phosphatidylinositol-3,4,5-trisphosphate -> AKT1/AKT3/AKT2
- AKT1/AKT3/AKT2 -> MTOR (indirect effect)
- AKT1/AKT3/AKT2 -| BAD
- BAD -| BCL2L1
- MTOR -> RPS6KB1/RPS6KB2
- Calcium cation -> PRKCA/PRKCB/PRKCG
- RB1 -/- E2F1/E2F2/E2F3
- IGF2 -> IGF1R
- IGF1R -> SHC1 group; PIK3CA group
- TERT -> DNA
- PTEN -/- Phosphatidylinositol-3,4,5-trisphosphate
- TP53 -/- CDKN1A; GADD45G/GADD45B/GADD45A; BAX; BAK1; DDB2; POLK
- 111163175 [CDKN2A] -/- the complex of CDK4/CDK6 + CCND1
- the complex of CDK4/CDK6 + CCND1 phosphorylates RB1
- RB1 -+- E2F1/E2F2/E2F3
- TGFB1/TGFB2/TGFB3 -> the complex of TGFBR1 + TGFBR2
- the complex of TGFBR1 + TGFBR2 -/- SMAD2/SMAD3
- SMAD2/SMAD3 --- SMAD4
- WNT1 group (WNT1, WNT2, WNT2B, WNT3A, WNT3, WNT4, WNT5A, WNT5B, WNT6, WNT7A, WNT7B, WNT8B, WNT8A, WNT9A, WNT9B, WNT10A, WNT10B, WNT11, WNT16) -> the complex of LRP6/LRP5 + FZD7 group (FZD7, FZD1, FZD2, FZD3, FZD4, FZD5, FZD8, FZD6, FZD9, FZD10)
- FZD7 group -> DVL3/DVL2/DVL1
- DVL3/DVL2/DVL1 --- FRAT1/FRAT2
- DVL3/DVL2/DVL1 -| GSK3B
- Superoxide -| KEAP1
- KEAP1 -| NFE2L2
- Acrolein -| KEAP1
- Hydroperoxyl radical -| KEAP1
- 4-Hydroxynonenal -| KEAP1
- the complex of AXIN1/AXIN2 + APC2/APC + GSK3B -| the complex of CSNK1A1 + CTNNB1 (phosphorylation)
- Hydrogen peroxide -| KEAP1
- Nitric oxide -| KEAP1
- CTNNB1 -> TCF7 group (TCF7, TCF7L1, TCF7L2, LEF1)
- TCF7 group => MYC; CCND1
- Hydroxyl radical -| KEAP1
- NFE2L2 => HMOX1; NQO1; MGST3 group (MGST3, GSTO1, GSTO2, MGST1, GSTA4, MGST2, GSTM3, GSTM4, 111162932 [GST], 111163016 [GST], 111163044 [GST], 111163045 [GST], 111178918 [GST], 111178920 [GST], 111183661 [GSTP], 111183662 [GSTP]); TXNRD2/TXNRD3/TXNRD1
- HGF -> MET
- MET -> GRB2; GAB1
- GAB1 -> PIK3CA group
- AKT1/AKT3/AKT2 -| BAD (phosphorylation)
- the complex of ARID1A/ARID1B + ACTB/ACTG1 + PHF10/DPF3/DPF1 + ACTL6A/ACTL6B + SMARCD1/SMARCD3/SMARCD2 + SMARCE1 --- the complex of SMARCB1 + SMARCC2/SMARCC1 + SMARCA4/SMARCA2
- the complex of SMARCB1 + SMARCC2/SMARCC1 + SMARCA4/SMARCA2 --- the complex of ARID2 + PBRM1 + SMARCE1 + BRD7 + ACTB/ACTG1 + ACTL6A/ACTL6B + SMARCD1/SMARCD3/SMARCD2 + PHF10/DPF3/DPF1

Genes
- WNT2 (111179238): protein Wnt-2 [K00182]
- WNT2B (111180026): protein Wnt-2b isoform X1 [K00182]
- WNT3A (111169289): protein Wnt-3a [K00312]
- WNT3 (111182576): proto-oncogene Wnt-3 [K00312]
- NQO1 (111179576): LOW QUALITY PROTEIN: NAD(P)H dehydrogenase [quinone] 1 [K00355; EC 1.6.5.2]
- WNT4 (111163319): protein Wnt-4 isoform X1 [K00408]
- WNT5A (111174269): protein Wnt-5a isoform X1 [K00444]
- WNT5B (111176602): protein Wnt-5b [K00444]
- WNT6 (111172090): protein Wnt-6 [K00445]
- HMOX1 (111187883): heme oxygenase 1 [K00510; EC 1.14.14.18]
- WNT7A (111168811): protein Wnt-7a [K00572]
- WNT7B (111186418): protein Wnt-7b isoform X1 [K00572]
- WNT8B (111172662): protein Wnt-8b [K00714]
- WNT8A (111182565): protein Wnt-8a [K00714]
- 111162932: glutathione S-transferase theta-2-like [K00799; EC 2.5.1.18]
- 111163016: glutathione S-transferase theta-3-like [K00799; EC 2.5.1.18]
- 111163044: LOW QUALITY PROTEIN: glutathione S-transferase theta-1-like [K00799; EC 2.5.1.18]
- 111163045: glutathione S-transferase theta-4 [K00799; EC 2.5.1.18]
- MGST3 (111169238): microsomal glutathione S-transferase 3 [K00799; EC 2.5.1.18]
- GSTO1 (111172328): glutathione S-transferase omega-1 isoform X1 [K00799; EC 2.5.1.18]
- GSTO2 (111172330): glutathione S-transferase omega-2 isoform X1 [K00799; EC 2.5.1.18]
- MGST1 (111176813): microsomal glutathione S-transferase 1 [K00799; EC 2.5.1.18]
- GSTA4 (111178917): glutathione S-transferase A4 isoform X1 [K00799; EC 2.5.1.18]
- 111178918: glutathione S-transferase A2 [K00799; EC 2.5.1.18]
- 111178920: glutathione S-transferase A2-like isoform X1 [K00799; EC 2.5.1.18]
- MGST2 (111178984): LOW QUALITY PROTEIN: microsomal glutathione S-transferase 2 [K00799; EC 2.5.1.18]
- GSTM3 (111179919): glutathione S-transferase Mu 3 [K00799; EC 2.5.1.18]
- GSTM4 (111180067): LOW QUALITY PROTEIN: glutathione S-transferase Mu 4 [K00799; EC 2.5.1.18]
- PIK3CA (111173839): phosphatidylinositol 4,5-bisphosphate 3-kinase catalytic subunit alpha isoform [K00922; EC 2.7.1.153]
- PIK3CB (111179235): phosphatidylinositol 4,5-bisphosphate 3-kinase catalytic subunit beta isoform isoform X1 [K00922; EC 2.7.1.153]
- PIK3CD (111187262): phosphatidylinositol 4,5-bisphosphate 3-kinase catalytic subunit delta isoform [K00922; EC 2.7.1.153]
- WNT9A (111169279): protein Wnt-9a [K01064]
- WNT9B (111182925): protein Wnt-9b [K01064]
- PTEN (111172530): phosphatidylinositol 3,4,5-trisphosphate 3-phosphatase and dual-specificity protein phosphatase PTEN isoform X1 [K01110; EC 3.1.3.16, 3.1.3.48, 3.1.3.67]
- PLCG1 (111184170): 1-phosphatidylinositol 4,5-bisphosphate phosphodiesterase gamma-1 isoform X1 [K01116; EC 3.1.4.11]
- WNT10A (111172091): protein Wnt-10a [K01357]
- WNT10B (111174054): protein Wnt-10b [K01357]
- WNT11 (111184814): protein Wnt-11 [K01384]
- WNT16 (111179093): protein Wnt-16 [K01558]
- APC2 (111170519): adenomatous polyposis coli protein 2 [K02085]
- APC (111183639): adenomatous polyposis coli protein isoform X1 [K02085]
- CDK4 (111173824): cyclin-dependent kinase 4 isoform X1 [K02089; EC 2.7.11.22]
- CDK6 (111180943): cyclin-dependent kinase 6 isoform X1 [K02091; EC 2.7.11.22]
- CTNNB1 (111169438): catenin beta-1 [K02105]
- AXIN1 (111185093): axin-1 isoform X1 [K02157]
- BAD (111183810): bcl2-associated agonist of cell death [K02158]
- BAX (111180640): apoptosis regulator BAX isoform X1 [K02159]
- FZD2 (111170218): frizzled-2 [K02235]
- FZD3 (111185390): frizzled-3 [K02329]
- DVL3 (111173388): segment polarity protein dishevelled homolog DVL-3 isoform X1 [K02353]
- DVL2 (111185664): segment polarity protein dishevelled homolog DVL-2 isoform X4 [K02353]
- DVL1 (111187117): segment polarity protein dishevelled homolog DVL-1 isoform X1 [K02353]
- FZD4 (111184951): frizzled-4 [K02354]
- FZD5 (111171775): frizzled-5 [K02375]
- FZD8 (111177938): frizzled-8 [K02375]
- FZD6 (111180361): frizzled-6 [K02376]
- FZD7 (111171737): frizzled-7 [K02432]
- FZD1 (111180740): frizzled-1 [K02432]
- TCF7 (111182442): transcription factor 7 isoform X1 [K02620]
- PIK3R2 (111166652): phosphatidylinositol 3-kinase regulatory subunit beta [K02649]
- PIK3R3 (111175760): phosphatidylinositol 3-kinase regulatory subunit gamma isoform X1 [K02649]
- PIK3R1 (111185984): phosphatidylinositol 3-kinase regulatory subunit alpha isoform X1 [K02649]
- PRKCA (111182917): protein kinase C alpha type isoform X1 [K02677; EC 2.7.11.13]
- HRAS (111170340): GTPase HRas isoform X1 [K02833]
- FZD9 (111182319): frizzled-9 [K02842]
- FZD10 (111186950): frizzled-10 [K02842]
- LRP6 (111176773): low-density lipoprotein receptor-related protein 6 isoform X1 [K03068]
- LRP5 (111183646): low-density lipoprotein receptor-related protein 5 isoform X1 [K03068]
- FRAT1 (111172443): proto-oncogene FRAT1 [K03069]
- GSK3B (111168040): glycogen synthase kinase-3 beta isoform X1 [K03083; EC 2.7.11.26]
- FRAT2 (111172445): GSK-3-binding protein FRAT2 [K03096]
- SOS2 (111173177): son of sevenless homolog 2 isoform X1 [K03099]
- SOS1 (111174855): son of sevenless homolog 1 isoform X1 [K03099]
- WNT1 (111174055): proto-oncogene Wnt-1 [K03209]
- POLK (111185272): DNA polymerase kappa [K03511; EC 2.7.7.7]
- EGFR (111184548): epidermal growth factor receptor isoform X1 [K04361; EC 2.7.10.1]
- GRB2 (111182833): growth factor receptor-bound protein 2 [K04364]
- BRAF (111177653): serine/threonine-protein kinase B-raf isoform X1 [K04365; EC 2.7.11.1]
- RAF1 (111168973): RAF proto-oncogene serine/threonine-protein kinase isoform X1 [K04366; EC 2.7.11.1]
- MAP2K1 (111177745): dual specificity mitogen-activated protein kinase kinase 1 [K04368; EC 2.7.12.2]
- MAP2K2 (111165994): dual specificity mitogen-activated protein kinase kinase 2 isoform X1 [K04369; EC 2.7.12.2]
- MAPK1 (111163022): mitogen-activated protein kinase 1 isoform X1 [K04371; EC 2.7.11.24]
- MAPK3 (111182181): mitogen-activated protein kinase 3 [K04371; EC 2.7.11.24]
- ELK1 (111165564): LOW QUALITY PROTEIN: ETS domain-containing protein Elk-1 [K04375]
- MYC (111164391): myc proto-oncogene protein [K04377]
- AXIN2 (111182912): axin-2 isoform X1 [K04385]
- TGFBR2 (111164342): TGF-beta receptor type-2 [K04388; EC 2.7.11.30]
- GADD45G (111167640): growth arrest and DNA damage-inducible protein GADD45 gamma [K04402]
- GADD45B (111170922): growth arrest and DNA damage-inducible protein GADD45 beta [K04402]
- GADD45A (111178438): growth arrest and DNA damage-inducible protein GADD45 alpha [K04402]
- TP53 (111185755): cellular tumor antigen p53 [K04451]
- AKT1 (111176008): RAC-alpha serine/threonine-protein kinase isoform X1 [K04456; EC 2.7.11.1]
- AKT3 (111177559): RAC-gamma serine/threonine-protein kinase [K04456; EC 2.7.11.1]
- AKT2 (111180855): RAC-beta serine/threonine-protein kinase [K04456; EC 2.7.11.1]
- TCF7L1 (111165393): transcription factor 7-like 1 isoform X1 [K04490]
- TCF7L2 (111172300): transcription factor 7-like 2 isoform X1 [K04491]
- LEF1 (111171490): lymphoid enhancer-binding factor 1 isoform X1 [K04492]
- SMAD2 (111180276): mothers against decapentaplegic homolog 2 [K04500]
- SMAD4 (111180252): mothers against decapentaplegic homolog 4 [K04501]
- CCND1 (111183632): G1/S-specific cyclin-D1 [K04503]
- BCL2L1 (111184326): bcl-2-like protein 1 isoform X1 [K04570]
- TGFBR1 (111188083): TGF-beta receptor type-1 isoform X1 [K04674; EC 2.7.11.30]
- RPS6KB1 (111163760): ribosomal protein S6 kinase beta-1 isoform X1 [K04688; EC 2.7.11.1]
- RPS6KB2 (111183673): ribosomal protein S6 kinase beta-2 isoform X1 [K04688; EC 2.7.11.1]
- IGF1R (111187347): insulin-like growth factor 1 receptor isoform X1 [K05087; EC 2.7.10.1]
- MET (111179292): hepatocyte growth factor receptor isoform X1 [K05099; EC 2.7.10.1]
- HGF (111164604): hepatocyte growth factor isoform X1 [K05460]
- NFE2L2 (111172905): nuclear factor erythroid 2-related factor 2 isoform X1 [K05638]
- ACTB (111170344): actin, cytoplasmic 1 [K05692]
- ACTG1 (111182710): actin, cytoplasmic 2 [K05692]
- PLCG2 (111179463): 1-phosphatidylinositol 4,5-bisphosphate phosphodiesterase gamma-2 [K05859; EC 3.1.4.11]
- SHC1 (111167062): SHC-transforming protein 1 isoform X1 [K06279]
- RB1 (111175081): retinoblastoma-associated protein [K06618]
- E2F3 (111181407): transcription factor E2F3 isoform X2 [K06620]
- 111163175: cyclin-dependent kinase inhibitor 2A [K06621]
- CDKN1A (111178743): cyclin-dependent kinase inhibitor 1 [K06625]
- MTOR (111187265): serine/threonine-protein kinase mTOR isoform X1 [K07203; EC 2.7.11.1]
- KRAS (111176851): GTPase KRas [K07827]
- NRAS (111179996): GTPase NRas [K07828]
- TGFA (111167945): protransforming growth factor alpha isoform X1 [K08774]
- ARAF (111165554): serine/threonine-protein kinase A-Raf isoform X1 [K08845; EC 2.7.11.1]
- CSNK1A1 (111183077): casein kinase I isoform X1 [K08957; EC 2.7.11.1]
- E2F2 (111163373): transcription factor E2F2 isoform X1 [K09389]
- GAB1 (111187768): GRB2-associated-binding protein 1 isoform X1 [K09593]
- DDB2 (111183968): DNA damage-binding protein 2 isoform X1 [K10140]
- KEAP1 (111166003): kelch-like protein 19 [K10456]
- TERT (111178537): telomerase reverse transcriptase isoform X3 [K11126; EC 2.7.7.49]
- ACTL6A (111173788): actin-like protein 6A [K11340]
- SMARCA4 (111165933): transcription activator BRG1 isoform X2 [K11647; EC 5.6.2.-]
- SMARCA2 (111174632): probable global transcription activator SNF2L2 isoform X1 [K11647; EC 5.6.2.-]
- SMARCB1 (111162898): SWI/SNF-related matrix-associated actin-dependent regulator of chromatin subfamily B member 1 isoform X1 [K11648]
- SMARCC2 (111173874): SWI/SNF complex subunit SMARCC2 [K11649]
- SMARCC1 (111174444): SWI/SNF complex subunit SMARCC1 isoform X1 [K11649]
- SMARCD1 (111174013): SWI/SNF-related matrix-associated actin-dependent regulator of chromatin subfamily D member 1 [K11650]
- SMARCD3 (111176734): SWI/SNF-related matrix-associated actin-dependent regulator of chromatin subfamily D member 3 isoform X1 [K11650]
- SMARCD2 (111182615): SWI/SNF-related matrix-associated actin-dependent regulator of chromatin subfamily D member 2 isoform X1 [K11650]
- SMARCE1 (111166496): SWI/SNF-related matrix-associated actin-dependent regulator of chromatin subfamily E member 1 isoform X1 [K11651]
- ACTL6B (111181975): actin-like protein 6B isoform X1 [K11652]
- ARID1A (111163238): AT-rich interactive domain-containing protein 1A isoform X1 [K11653]
- ARID1B (111167340): AT-rich interactive domain-containing protein 1B isoform X1 [K11653]
- BRD7 (111165008): bromodomain-containing protein 7 isoform X1 [K11723]
- PBRM1 (111174299): protein polybromo-1 isoform X1 [K11757]
- ARID2 (111174089): AT-rich interactive domain-containing protein 2 [K11765]
- TGFB1 (111180824): transforming growth factor beta-1 proprotein isoform X1 [K13375]
- TGFB2 (111177477): transforming growth factor beta-2 proprotein isoform X1 [K13376]
- TGFB3 (111176232): transforming growth factor beta-3 proprotein [K13377]
- IGF2 (111183604): insulin-like growth factor II isoform X1 [K13769]
- BAK1 (111178690): bcl-2 homologous antagonist/killer isoform X1 [K14021]
- SHC2 (111170483): SHC-transforming protein 2 isoform X1 [K17447]
- SHC3 (111167641): SHC-transforming protein 3 [K17448]
- SHC4 (111181617): SHC-transforming protein 4 [K17449]
- E2F1 (111184273): transcription factor E2F1 isoform X1 [K17454]
- PRKCB (111182232): protein kinase C beta type isoform X1 [K19662; EC 2.7.11.13]
- PRKCG (111180981): protein kinase C gamma type isoform X1 [K19663; EC 2.7.11.13]
- TXNRD2 (111163052): thioredoxin reductase 2, mitochondrial isoform X1 [K22182; EC 1.8.1.9]
- TXNRD3 (111168789): thioredoxin reductase 3 isoform X1 [K22182; EC 1.8.1.9]
- TXNRD1 (111187912): thioredoxin reductase 1, cytoplasmic [K22182; EC 1.8.1.9]
- PHF10 (111167915): PHD finger protein 10 isoform X1 [K22197]
- DPF3 (111173001): zinc finger protein DPF3 [K22198]
- DPF1 (111180908): zinc finger protein neuro-d4 isoform X1 [K22198]
- SMAD3 (111177751): mothers against decapentaplegic homolog 3 isoform X1 [K23605]
- 111183661: glutathione S-transferase P [K23790; EC 2.5.1.18]
- 111183662: glutathione S-transferase P-like isoform X1 [K23790; EC 2.5.1.18]
